Gut microbiome atlas model msp_1014, a genome-scale metabolic model of unclassified Prevotella (metagenomic species pangenome msp_1014): subsystems with one or two reactions
The model file names no subsystems; reactions are grouped by the subsystem or pathway that their identifiers have in BiGG, VMH, KEGG or MetaCyc, so a group may be only a fragment of its pathway.

1. Pyrophosphate phosphohydrolase, EC 3.6.1.1
   H2O + PPi => 2 Phosphate + 2 H+  (cytosol)
Subsystem: (aminomethyl)phosphonate degradation

1. pyruvate:NAD+ 2-oxidoreductase (CoA-acetylating), EC 1.2.4.1, 1.8.1.4, 2.3.1.12, 1.2.1.51
   NAD + CoA + Pyruvate => NADH + CO2 + Acetyl-CoA  (cytosol)
Subsystem: pyruvate fermentation to acetate and lactate I

1. Acetyl-CoA:orthophosphate acetyltransferase, EC 2.3.1.8
   Phosphate + Acetyl-CoA + H+ <=> CoA + Acetylphosphate  (cytosol)
2. ATP:acetate phosphotransferase, EC 2.7.2.1, 2.7.2.15
   ADP + Acetylphosphate => ATP + Acetate + H+  (cytosol)
Subsystem: Taurine and hypotaurine metabolism

1. Superoxide:superoxide oxidoreductase, EC 1.15.1.1
   2 O2- => O2 + H2O2  (cytosol)
Subsystem: superoxide radicals degradation

1. D-Glucose-1-phosphate phosphohydrolase, EC 3.1.3.10
   H2O + Glucose-1-phosphate => Phosphate + D-Glucose + H+  (cytosol)
Subsystem: glucose and glucose-1-phosphate degradation

1. L-Alanine racemase, EC 5.1.1.1
   L-Alanine <=> D-Alanine  (cytosol)
2. D-AlanineD-Alanine ligase (ADP-forming), EC 6.3.2.4
   ATP + 2 D-Alanine => ADP + Phosphate + H+ + Ala-Ala  (cytosol)
Subsystem: D-Alanine metabolism

1. (S)-3-Hydroxy-3-methylglutaryl-CoA acetoacetate-lyase, EC 4.1.3.4
   HMG-CoA <=> Acetyl-CoA + Acetoacetate  (cytosol)
2. Succinyl-CoA:3-oxo-acid CoA-transferase, EC 2.8.3.5
   Succinyl-CoA + Acetoacetate <=> Succinate + Acetoacetyl-CoA  (cytosol)
Subsystem: Synthesis and degradation of ketone bodies

1. GTP 7,8-8,9-dihydrolase, EC 3.5.4.16
   H2O + GTP => Formate + H+ + 7,8-Dihydroneopterin 3'-triphosphate  (cytosol)
Subsystem: superpathway of chorismate metabolism

1. 3'-Phospho-5'-adenylyl sulfate 3'(2')-phosphohydrolase, EC 3.1.3.7
   H2O + 3-phosphoadenylylsulfate => Phosphate + H+ + APS  (cytosol)
2. Sulfur:oxygen oxidoreductase, EC 1.13.11.18
   H2O + O2 + S => H+ + Sulfite  (cytosol)
Subsystem: Sulfur metabolism

1. O-Acetyl-L-homoserine acetate-lyase (adding methanethiol), EC 2.5.1.49, 4.2.99.10
   MTTL + O-Acetyl-L-homoserine => Acetate + L-Methionine + H+  (cytosol)
Subsystem: S-methyl-5-thio-alpha-D-ribose 1-phosphate degradation II

1. phenol,NADPH:oxogen oxidoreductase (2-hydroxylating), EC 1.14.13.7
   NADPH + O2 + H+ + Phenol => H2O + NADP + Catechol  (cytosol)
2. Nitrile aminohydrolase, EC 3.5.5.1
   2 H2O + Cyanobenzene <=> NH3 + Benzoate  (cytosol)
Subsystem: Aminobenzoate degradation

1. Propanoate:CoA ligase (AMP-forming), EC 6.2.1.17, 6.2.1.1
   ATP + CoA + H+ + Propionate => PPi + AMP + Propionyl-CoA  (cytosol)
Subsystem: beta-alanine biosynthesis II

1. D-Fructose 6-phosphate:D-glyceraldehyde-3-phosphate glycolaldehyde, EC 2.2.1.1
   D-fructose-6-phosphate + Glyceraldehyde3-phosphate <=> D-Xylulose5-phosphate + D-Erythrose4-phosphate  (cytosol)
2. Sedoheptulose 1,7-bisphosphate D-glyceraldehyde-3-phosphate-lyase, EC 4.1.2.13
   Sedoheptulose 1,7-bisphosphate <=> Glycerone-phosphate + D-Erythrose4-phosphate  (cytosol)
Subsystem: Carbon fixation in photosynthetic organisms

1. 3-Fumarylpyruvate acylhydrolase, EC 3.7.1.5
   H2O + 3-Fumarylpyruvate => Pyruvate + H+ + Fumarate  (cytosol)
Subsystem: Tyrosine metabolism

1. D-Arabinose-5-phosphate ketol-isomerase, EC 5.3.1.13
   D-Arabinose5-phosphate <=> D-Ribulose5-phosphate  (cytosol)
Subsystem: superpathway of (Kdo)2-lipid A biosynthesis

1. UDP galactose:undecaprenyl-phosphate galactose phosphotransferase, EC 2.7.8.6
   UDP-galactose + Undecaprenylphosphate <=> UMP + alpha-D-Galactosyl-diphosphoundecaprenol  (cytosol)
Subsystem: succinoglycan biosynthesis

1. D-Arabinose ketol-isomerase, EC 5.3.1.3
   D-Arabinose <=> D-Ribulose  (cytosol)
Subsystem: D-arabinose degradation II

1. D-Gluconate:NAD+ 5-oxidoreductase, EC 1.1.1.69
   NADH + H+ + 5-Dehydrogluconate => NAD + GLCN  (cytosol)
2. D-Gluconate:NADP+ 5-oxidoreductase, EC 1.1.1.69
   NADPH + H+ + 5-Dehydrogluconate => NADP + GLCN  (cytosol)
Subsystem: L-idonate degradation

1. ATP:Sedoheptulose 7-phosphate 1-phosphotransferase, EC 2.7.1.11
   ATP + Sedoheptulose7-phosphate => ADP + Sedoheptulose 1,7-bisphosphate  (cytosol)
Subsystem: sedoheptulose bisphosphate bypass

1. L-Aspartate-4-semialdehyde hydro-lyase (adding pyruvate and, EC 4.2.1.52
   Pyruvate + L-Aspartate4-semialdehyde => 2 H2O + H+ + Dihydrodipicolinate  (cytosol)
Subsystem: L-lysine biosynthesis I

1. Itaconate:CoA ligase (ADP-forming), EC 6.2.1.5
   ATP + CoA + Itaconate <=> ADP + Phosphate + Itaconyl-CoA  (cytosol)
2. Succinyl-CoA:citramalate CoA-transferase, EC 2.8.3.7
   Succinyl-CoA + Itaconate <=> Succinate + Itaconyl-CoA  (cytosol)
Subsystem: C5-Branched dibasic acid metabolism

1. pseudotropine:NADP+ 3-oxidoreductase, EC 1.1.1.206, 1.1.1.236
   NADPH + H+ + Tropinone => NADP + Tropine  (cytosol)
Subsystem: Tropane, piperidine and pyridine alkaloid biosynthesis

1. Cephalosporin-C acetylhdrolase, EC 3.1.1.41
   H2O + Cephalosporin C => Acetate + H+ + Deacetylcephalosporin C  (cytosol)
2. Penicillin hydrolase, EC 3.5.2.6
   H2O + Penam => H+ + Penicilloic acid  (cytosol)
Subsystem: Penicillin and cephalosporin biosynthesis

1. (R)-Propane-1,2-diol:NAD+ oxidoreductase, EC 1.1.1.77
   NADH + H+ + D-Lactaldehyde => NAD + (R)-1,2-Propanediol  (cytosol)
Subsystem: methylglyoxal degradation VI

1. 3-Cresol,NADPH:oxogen oxidoreductase (2-hydroxylating), EC 1.14.13.7
   NADPH + O2 + H+ + m-Cresol => H2O + NADP + 3-Methylcatechol  (cytosol)
2. 4-Methylmuconolactone lyase (decyclizing), EC 5.5.1.1
   4-Methylmuconolactone <=> H+ + 3-Methyl-cis,cis-muconate  (cytosol)
Subsystem: Toluene degradation

1. O3-Acetyl-L-serine acetate-lyase (adding hydrogen sulfide), EC 2.5.1.47
   O-Acetyl-L-serine + Selenide <=> Acetate + H+ + Selenocysteine  (cytosol)
Subsystem: superpathway of seleno-compound metabolism

1. 2,5-Dihydro-5-oxofuran-2-acetate lyase (decyclizing), EC 5.5.1.1
   Muconolactone <=> H+ + cis,cis-Muconate  (cytosol)
Subsystem: catechol degradation to beta-ketoadipate

1. D-threo-2,4-diaminopentanoate:NADP+ oxidoreductase(phosphorylating), EC 1.2.1.12, 1.4.1.12
   H2O + NADP + 2,4-Diaminopentanoate <=> NADPH + NH3 + H+ + 2-Amino-4-oxopentanoate  (cytosol)
Subsystem: D-Arginine and D-ornithine metabolism

1. S-Adenosyl-L-methionine:zymosterol C-methyltransferase, EC 2.1.1.41
   S-Adenosyl-L-methionine + Zymosterol => S-Adenosyl-homocysteine + H+ + Fecosterol  (cytosol)
2. rxn07312, EC 2.1.1.41
   S-Adenosyl-L-methionine + Cycloartenol => S-Adenosyl-homocysteine + H+ + 24-Methylenecycloartanol  (cytosol)
Subsystem: Steroid biosynthesis

1. 3-Ketolactose galactohydrolase, EC 3.2.1.23
   H2O + 3-Ketolactose => beta-D-Glucose + 3-Keto-beta-D-galactose  (cytosol)
Subsystem: lactose degradation II

1. beta-D-Glucosyl-2-coumarinate glucohydrolase, EC 3.2.1.21
   H2O + beta-D-Glucosyl-2-coumarinate => D-Glucose + 2-Coumarinate  (cytosol)
2. S-adenosyl-L-methionine:caffeoyl-CoA 3-O-methyltransferase, EC 2.1.1.104
   S-Adenosyl-L-methionine + 5-Hydroxyferuloyl-CoA <=> S-Adenosyl-homocysteine + H+ + Sinapoyl-CoA  (cytosol)
Subsystem: Phenylpropanoid biosynthesis

1. (R)-2,3-Dihydroxy-3-methylpentanoate hydro-lyase, EC 4.2.1.9
   2,3-Dihydroxy-3-methylvalerate => H2O + 3MOP  (cytosol)
2. 2-aceto-2-hydroxybutanoate synthase, EC 4.1.3.18
   Pyruvate + H+ + 2-Oxobutyrate => CO2 + 2-Aceto-2-hydroxybutanoate  (cytosol)
Subsystem: Valine, leucine and isoleucine biosynthesis

1. 6-Hydroxyhexanoate:NADP+ oxidoreductase, EC 1.1.1.2
   NADPH + H+ + 6-Oxohexanoate => NADP + 6-Hydroxyhexanoate  (cytosol)
2. dicarboxylate acyl-coa dehydrogenase (c6:0), EC 1.3.99.-
   FADH2 + 5-Carboxy-2-pentenoyl-CoA => FAD + Adipyl-CoA  (cytosol)
Subsystem: Caprolactam degradation

1. UDP-N-acetyl-D-mannosamine:N-acetyl-beta-D-, EC 2.4.1.187
   UDP-N-acetyl-D-mannosamine + Undecaprenyl diphospho N-acetyl-glucosamine <=> UDP + N-Acetyl-beta-D-mannosaminyl-1,4-N-acetyl-D- glucosaminyldiphosphoundecaprenol  (cytosol)
Subsystem: poly(ribitol phosphate) wall teichoic acid biosynthesis I (B. subtilis)

1. (S)-3-Hydroxybutanoyl-CoA:NADP+ oxidoreductase, EC 1.1.1.157
   NADPH + H+ + Acetoacetyl-CoA => NADP + 3-Hydroxybutanoyl-CoA  (cytosol)
Subsystem: acetyl-CoA fermentation to butanoate II

1. FMNH2:NAD+ oxidoreductase, EC 1.5.1.29
   NADH + FMN + H+ => NAD + FMNH2  (cytosol)
2. FMNH2:NADP+ oxidoreductase, EC 1.5.1.29
   NADPH + FMN + H+ => NADP + FMNH2  (cytosol)
Subsystem: Butirosin and neomycin biosynthesis

1. rxn04285, EC 2.6.1.89
   2-Oxoglutarate + dTDP-3-amino-3,6-dideoxy-D-glucose => L-Glutamate + dTDP-3-oxo-6-deoxy-D-glucose  (cytosol)
2. rxn04288, EC 2.6.1.-
   2-Oxoglutarate + dTDP-3-amino-3,4,6-trideoxy-D-glucose => L-Glutamate + dTDP-3-oxo-4,6-dideoxy-D-glucose  (cytosol)
Subsystem: Polyketide sugar unit biosynthesis

1. sedoheptulose-7-phosphate:D-glyceraldehyde-3-phosphate, EC 2.2.1.1
   ribose-5-phosphate + Aminofructose 6-phosphate => Sedoheptulose7-phosphate + Iminoerythrose 4-phosphate  (cytosol)
Subsystem: Biosynthesis of ansamycins

1. rxn04480
   H+ + Pyridoxamine phosphate + dTDP 1-ester with (6R)-5,6-dihydro-4-hydroxy-6-methyl-5-oxo-2H-pyran <=> Pyridoxal phosphate + dTDP-3-amino-2,3,6-trideoxy-D-threo-hexopyranos-4-ulose  (cytosol)
Subsystem: Biosynthesis of vancomycin group antibiotics

1. Glutathione: 5-HPETE oxidoreductase, EC 1.11.1.9
   2 GSH + 5(S)-HPETE => H2O + Oxidized glutathione + 5-HETE  (cytosol)
2. Glutathione: 15-HPETE oxidoreductase, EC 1.11.1.9
   2 GSH + 15(S)-HPETE => H2O + Oxidized glutathione + 15(S)-HETE  (cytosol)
Subsystem: Arachidonic acid metabolism

1. rxn04865, EC 1.1.1.271
   GDP-4-dehydro-D-rhamnose <=> GDP-4-keto-6-L-deoxygalactose  (cytosol)
Subsystem: colanic acid building blocks biosynthesis

1. S-adenosyl-L-methionine:precorrin-1 C-methyltransferase, EC 2.1.1.107
   S-Adenosyl-homocysteine + H+ + Precorrin 2 => S-Adenosyl-L-methionine + Precorrin 1  (cytosol)
2. S-adenosyl-L-methionine:uroporphyrinogen-III C-methyltransferase, EC 2.1.1.107
   S-Adenosyl-homocysteine + H+ + Precorrin 1 => S-Adenosyl-L-methionine + UroporphyrinogenIII  (cytosol)
Subsystem: adenosylcobalamin biosynthesis II (aerobic)

1. S-adenosyl-L-methionine:sarcosine N-methyltransferase, EC 2.1.1.156, 2.1.1.157
   S-Adenosyl-L-methionine + Sarcosine => S-Adenosyl-homocysteine + H+ + Dimethylglycine  (cytosol)
2. S-adenosyl-L-methionine:N,N-dimethylglycine N-methyltransferase, EC 2.1.1.157
   S-Adenosyl-homocysteine + H+ + BET => S-Adenosyl-L-methionine + Dimethylglycine  (cytosol)
Subsystem: glycine betaine biosynthesis IV (from glycine)

1. fatty-acid--CoA ligase (tetradecanoate), EC 6.2.1.3
   ATP + CoA + H+ + Myristic acid => PPi + AMP + Myristoyl-CoA  (cytosol)
Subsystem: long-chain fatty acid activation

1. GDPmannose:dolichyl-phosphate O-beta-D-mannosyltransferase, EC 2.4.1.83
   GDP-mannose + Dolichyl phosphate <=> GDP + Dolichyl phosphate D-mannose  (cytosol)
Subsystem: N-Glycan biosynthesis

1. S-(5-deoxy-D-ribos-5-yl)-L-homocysteine homocysteine-lyase, EC 4.4.1.21
   S-Ribosylhomocysteine => Homocysteine + 4-5-dihydroxy-2-3-pentanedione  (cytosol)
Subsystem: S-adenosyl-L-methionine cycle I

1. Acetyl-CoA:1-alkyl-sn-glycero-3-phosphate 2-O-acetyltransferase, EC 2.3.1.51
   Acyl-CoA + 1-Alkyl-sn-glycero-3-phosphate => CoA + 2-Acyl-1-alkyl-sn-glycero-3-phosphate  (cytosol)
Subsystem: Ether lipid metabolism

1. N-Acetyl-D-galactosaminyl-(N-acetylneuraminyl)-D-galactosyl-D-, EC 3.2.1.52
   H2O + GM2 => N-Acetyl-D-chondrosamine + GM3  (cytosol)
Subsystem: Glycosphingolipid biosynthesis - ganglio series

1. rxn07456, EC 6.3.5.5
   2 ATP + NH3 + H2CO3 => 2 ADP + Phosphate + H+ + Carbamoylphosphate  (cytosol)
Subsystem: UREA CYCLE

1. rxn07573, EC 1.1.1.-
   NADPH + H+ + 3-Oxostearoyl-CoA => NADP + 3-Hydroxystearoyl-CoA  (cytosol)
Subsystem: Biosynthesis of unsaturated fatty acids

1. phenylacetonitrile aminohydrolase, EC 3.5.5.1
   NH3 + PACT => 2 H2O + H+ + Benzyl cyanide  (cytosol)
Subsystem: Styrene degradation

1. 4-fluoromuconolactone lyase (decyclizing), EC 5.5.1.1
   H+ + 3-Fluoro-cis,cis-muconate <=> 4-Fluoromuconolactone  (cytosol)
2. Glutathione S-transferase, EC 2.5.1.18
   GSH + R-CN <=> H+ + HCN + R-S-Glutathione  (cytosol)
Subsystem: Fluorobenzoate degradation

1. UDP-N-acetylglucosamine:undecaprenylphosphate N-acetylglucosamine -1-phosphate transferase, EC 2.7.8.33
   UDP-N-acetylglucosamine + Undecaprenylphosphate <=> UMP + Undecaprenyl diphospho N-acetyl-glucosamine  (cytosol)
Subsystem: enterobacterial common antigen biosynthesis

1. 2-Oxogluterate dehydrogenase, EC 1.2.4.2, 1.8.1.4, 2.3.1.61
   NAD + CoA + 2-Oxoglutarate => NADH + CO2 + Succinyl-CoA  (cytosol)
Subsystem: superpathway of cytosolic glycolysis (plants), pyruvate dehydrogenase and TCA cycle

1. enoyl-[acyl-carrier-protein] reductase (NADH) (n-C16:0), EC 1.3.1.9
   NADH + H+ + (2E)-Hexadecenoyl-[acp] => NAD + Palmitoyl-ACP  (cytosol)
2. fatty-acyl-ACP hydrolase, EC 3.1.2.14
   H2O + Palmitoyl-ACP => H+ + Palmitate + ACP  (cytosol)
Subsystem: superpathway of fatty acid biosynthesis II (plant)

1. enoyl-[acyl-carrier-protein] reductase (NADPH) (n-C16:0), EC 1.3.1.10
   NADPH + H+ + (2E)-Hexadecenoyl-[acp] => NADP + Palmitoyl-ACP  (cytosol)
Subsystem: palmitate biosynthesis I (animals and fungi)

1. Spermidine acetyltransferase, EC 2.3.1.57
   Acetyl-CoA + Spermidine => CoA + H+ + N1-Acetylspermidine  (cytosol)
Subsystem: spermine and spermidine degradation I

1. beta-D-glucuronoside glucuronosohydrolase, EC 3.2.1.31
   H2O + Luteolin 7-O-[beta-D-glucuronosyl-(1->2)-beta-D-glucuronide]-4'-O-beta-D- glucuronide => Glucuronate + Luteolin 7-O-beta-D-diglucuronide  (cytosol)
Subsystem: Flavone and flavonol biosynthesis

1. 1,5-anhydro-D-mannitol:NADP+ oxidoreductase, EC 1.1.1.292
   NADPH + H+ + 1,5-Anhydro-D-fructose => NADP + 1,5-Anhydro-D-mannitol  (cytosol)
Subsystem: 1,5-anhydrofructose degradation

1. aldophosphamide:glutathione R-transferase, EC 2.5.1.18
   GSH + Aldophosphamide <=> H2O + 4-Glutathionyl cyclophosphamide  (cytosol)
Subsystem: Drug metabolism - cytochrome P450

1. acetyl-CoA:demethylphosphinothricin N-acetyltransferase, EC 2.3.1.-, 2.3.1.183
   Acetyl-CoA + Demethylphosphinothricin <=> CoA + N-Adpt  (cytosol)
Subsystem: Phosphonate and phosphinate metabolism

1. S-sulfanylglutathione:oxygen oxidoreductase, EC 1.13.11.18
   H2O + O2 + S-Sulfanylglutathione => GSH + Sulfite  (cytosol)
Subsystem: sulfide oxidation III (persulfide dioxygenase)

1. ATP synthase (four protons for one ATP) (periplasm), EC 3.6.3.14, 7.1.2.2
   ADP [cytosol] + Phosphate [cytosol] + 4 H+ [extracellularC] => H2O [cytosol] + ATP [cytosol] + 3 H+ [cytosol]
Subsystem: ATP biosynthesis

1. 4-Methyl-2-oxopentanoate:NAD+ oxidoreductase, EC 1.2.1.25
   ADP + Phosphate + Isovaleryl-CoA => ATP + CoA + Isovaleric acid  (cytosol)
Subsystem: L-leucine degradation I